Organism: Pedionomus torquatus. Proteins placed by automatic annotation (unreviewed entries).

Sub-pathway: D-glyceraldehyde 3-phosphate and acetaldehyde from 2-deoxy-alpha-D-ribose 1-phosphate
Step 2 of 2: deoxyribose-phosphate aldolase (EC 4.1.2.4). Genes: Dera (PEDTOR_R00965, A0A7K6NUP9)
  2-deoxy-D-ribose 5-phosphate = D-glyceraldehyde 3-phosphate + acetaldehyde [RHEA:12821]

Pathway: 2-deoxy-D-ribose 1-phosphate degradation (carbohydrate degradation) in Pedionomus torquatus.
